Organism: Methylorubrum populi BJ001. Proteins placed by automatic annotation (unreviewed entries).

Sub-pathway: dimethylallyl diphosphate from (2E)-4-hydroxy-3-methylbutenyl diphosphate
Step 1 of 1: 4-hydroxy-3-methylbut-2-enyl diphosphate reductase (EC 1.17.7.4). Genes: ispH (Mpop_2621, B1ZC85)
  isopentenyl diphosphate + 2 oxidized [2Fe-2S]-[ferredoxin] + H2O = (2E)-4-hydroxy-3-methylbut-2-enyl diphosphate + 2 reduced [2Fe-2S]-[ferredoxin] + 2 H(+) [RHEA:24488]
  dimethylallyl diphosphate + 2 oxidized [2Fe-2S]-[ferredoxin] + H2O = (2E)-4-hydroxy-3-methylbut-2-enyl diphosphate + 2 reduced [2Fe-2S]-[ferredoxin] + 2 H(+) [RHEA:24825]

Pathway: dimethylallyl diphosphate biosynthesis (isoprenoid biosynthesis) in Methylorubrum populi BJ001.
